Tetrahydrofolate biosynthesis in Fibrisoma limi BUZ 3

Class: Cofactor biosynthesis. Proteins placed by automatic annotation (unreviewed entries).

Sub-pathway: 2-amino-4-hydroxy-6-hydroxymethyl-7,8-dihydropteridine diphosphate from 7,8-dihydroneopterin triphosphate
Step 3 of 4: dihydroneopterin aldolase (EC 4.1.2.25). Genes: BN8_00298 (I2GBV4)
  7,8-dihydroneopterin = 6-hydroxymethyl-7,8-dihydropterin + glycolaldehyde [RHEA:10540]

Sub-pathway: 5,6,7,8-tetrahydrofolate from 7,8-dihydrofolate
Step 1 of 1: dihydrofolate reductase (EC 1.5.1.3). Genes: BN8_04018 (I2GLN6)
  (6S)-5,6,7,8-tetrahydrofolate + NADP(+) = 7,8-dihydrofolate + NADPH + H(+) [RHEA:15009]

Not placed at a step:
Other members. Genes: BN8_05392 (I2GQA4)
